L-valine biosynthesis in Micropruina glycogenica

Class: Amino-acid biosynthesis. Proteins placed by automatic annotation (unreviewed entries).

Sub-pathway: L-valine from pyruvate
Step 1 of 4: acetolactate synthase (EC 2.2.1.6). Genes: ilvB (MPLG2_1711, A0A2N9JF59), ilvH (MPLG2_1710, A0A2N9JH72)
  2 pyruvate + H(+) = (2S)-2-acetolactate + CO2 [RHEA:25249]
Step 2 of 4: ketol-acid reductoisomerase (NADP(+)) (EC 1.1.1.86); ketol-acid reductoisomerase [NAD(P)(+)] (EC 1.1.1.383). Genes: ilvC (MPLG2_1709, A0A2N9JGU4)
  (2R)-2,3-dihydroxy-3-methylbutanoate + NADP(+) = (2S)-2-acetolactate + NADPH + H(+) [RHEA:22068]
  (2R,3R)-2,3-dihydroxy-3-methylpentanoate + NADP(+) = (S)-2-ethyl-2-hydroxy-3-oxobutanoate + NADPH + H(+) [RHEA:13493]
Step 3 of 4: dihydroxy-acid dehydratase (EC 4.2.1.9). Genes: ilvD (MPLG2_3236, A0A2N9JKH7)
  (2R,3R)-2,3-dihydroxy-3-methylpentanoate = (S)-3-methyl-2-oxopentanoate + H2O [RHEA:27694]
  (2R)-2,3-dihydroxy-3-methylbutanoate = 3-methyl-2-oxobutanoate + H2O [RHEA:24809]
Step 4 of 4: branched-chain-amino-acid transaminase (EC 2.6.1.42). Genes: ilvE (MPLG2_1698, A0A2N9JH45)
  L-leucine + 2-oxoglutarate = 4-methyl-2-oxopentanoate + L-glutamate [RHEA:18321]
  L-isoleucine + 2-oxoglutarate = (S)-3-methyl-2-oxopentanoate + L-glutamate [RHEA:24801]
  L-valine + 2-oxoglutarate = 3-methyl-2-oxobutanoate + L-glutamate [RHEA:24813]
Step 4 of 4: branched-chain-amino-acid transaminase (EC 2.6.1.42). Genes: ilvE (MPLG2_3717, A0A2N9JMN6)
  L-valine + 2-oxoglutarate = 3-methyl-2-oxobutanoate + L-glutamate [RHEA:24813]
  L-leucine + 2-oxoglutarate = 4-methyl-2-oxopentanoate + L-glutamate [RHEA:18321]
  L-isoleucine + 2-oxoglutarate = (S)-3-methyl-2-oxopentanoate + L-glutamate [RHEA:24801]
